One subsystem of EMBL GEMs Sinomonas humi MUSC 117, a genome-scale metabolic model of Sinomonas humi MUSC 117: 9 reactions and 15 genes.
The model file names no subsystems; reactions are grouped by the subsystem or pathway that their identifiers have in BiGG, VMH, KEGG or MetaCyc, so a group may be only a fragment of its pathway.

1. Alanyl aminopeptidase (cys-gly), EC 3.4.13.18
   Cys-Gly + H2O -> L-Cysteine + Glycine  (cytosol)
   Genes: WP_043127680.1 or WP_081998444.1

2. Cysteine transaminase, EC 2.6.1.3
   2-Oxoglutarate + L-Cysteine <-> L-Glutamate + Mercaptopyruvate  (cytosol)
   Genes: WP_052207446.1

3. Sulfate adenyltransferase, EC 2.7.7.4
   ATP + GTP + H2O + Sulfate -> Adenosine 5'-phosphosulfate + GDP + Phosphate + Diphosphate  (cytosol)
   Genes: WP_043119403.1 or (WP_043119226.1 and WP_043119227.1)

4. Adenylyl-sulfate kinase, EC 2.7.1.25
   Adenosine 5'-phosphosulfate + ATP -> ADP + H+ + 3'-Phosphoadenylyl sulfate  (cytosol)
   Genes: WP_043123655.1 or (WP_043119226.1 and WP_043119227.1)

5. Phosphoadenylyl-sulfate reductase (thioredoxin), EC 1.8.4.8
   3'-Phosphoadenylyl sulfate + Reduced thioredoxin -> 2 H+ + Adenosine 3',5'-bisphosphate + Sulfite + Oxidized thioredoxin  (cytosol)
   Genes: WP_043122351.1 or WP_052206759.1

6. 3',5'-bisphosphate nucleotidase, EC 3.1.3.7
   H2O + Adenosine 3',5'-bisphosphate -> AMP + Phosphate  (cytosol)
   Genes: WP_081998453.1

7. Serine O-acetyltransferase, EC 2.3.1.30
   Acetyl-CoA + L-Serine <-> O-Acetyl-L-serine + CoA  (cytosol)
   Genes: WP_043128023.1 or WP_052207524.1

8. Cysteine synthase, EC 2.5.1.65
   O-Acetyl-L-serine + Hydrogen sulfide -> Acetate + L-Cysteine + H+  (cytosol)
   Genes: WP_043122502.1 or WP_043127754.1

9. O-acetyl-L-serine sulfhydrylase, EC 2.5.1.47
   O-Acetyl-L-serine + Thiosulfate -> Acetate + S-Sulfo-L-cysteine  (cytosol)
   Genes: WP_043124120.1

Genes: WP_043123655.1, WP_043119226.1, WP_043119227.1, WP_043127680.1, WP_081998444.1, WP_081998453.1, WP_043122502.1, WP_043127754.1, WP_052207446.1, WP_043122351.1, WP_052206759.1, WP_043119403.1, WP_043128023.1, WP_052207524.1, WP_043124120.1

Subsystem: Cysteine Metabolism